One subsystem of Gut microbiome atlas model msp_0177, a genome-scale metabolic model of unclassified Lachnoclostridium (metagenomic species pangenome msp_0177): 21 reactions.
The model file names no subsystems; reactions are grouped by the subsystem or pathway that their identifiers have in BiGG, VMH, KEGG or MetaCyc, so a group may be only a fragment of its pathway.

reaction | equation | compartment | EC | gene rule | PMID
beta-D-Glucoside glucohydrolase | H2O + CELB → 2 beta-D-Glucose | cytosol | 3.2.1.21 | - | -
1,4-beta-D-Glucan glucohydrolase | H2O + CELB → 2 D-Glucose | cytosol | 3.2.1.74, 3.2.1.21 | - | -
alpha,alpha-Trehalose:orthophosphate beta-D-glucosyltransferase | Phosphate + H+ + TRHL ⇌ D-Glucose + beta-D-Glucose 1-phosphate | cytosol | 2.4.1.64 | - | -
Amylomaltase (maltotriose) | Maltose + Amylotriose ⇌ D-Glucose + Maltotetraose | cytosol | 2.4.1.25 | - | -
Amylomaltase (maltotetraose) | Maltose + Maltotetraose ⇌ D-Glucose + Maltopentaose | cytosol | 2.4.1.25 | - | -
Amylomaltase (maltopentaose) | Maltose + Maltopentaose ⇌ D-Glucose + Maltohexaose | cytosol | 2.4.1.25 | - | -
beta-D-Glucose 1-phosphate 1,6-phosphomutase | beta-D-Glucose 1-phosphate ⇌ beta-D-Glucose 6-phosphate | cytosol | 5.4.2.6 | - | -
UDP-D-glucuronate carboxy-lyase | H+ + UDPglucuronate ⇌ CO2 + UDP-xylose | cytosol | 4.1.1.35 | - | -
Protein-N(pai)-phosphohistidine:sugar N(pai)-phosphotransferase | H+ + Sucrose + Protein N-pros-phosphohistidine → 6-Phosphosucrose + Protein histidine | cytosol | 2.7.1.69 | - | -
Sucrose 6-phosphate fructohydrolase | H2O + 6-Phosphosucrose → D-glucose-6-phosphate + D-Fructose | cytosol | 3.2.1.26 | - | -
1,4-alpha-D-Glucan:orthophosphate alpha-D-glucosyltransferase | Phosphate + H+ + Starch ⇌ Glucose-1-phosphate + Amylose | cytosol | 2.4.1.1 | - | -
ATP:alpha-D-glucose-1-phosphate adenyltransferase | ATP + Glucose-1-phosphate ⇌ PPi + ADPglucose | cytosol | 2.7.7.27 | - | -
CTP:D-glucose-1-phosphate cytidylyltransferase | CTP + Glucose-1-phosphate ⇌ PPi + CDP-glucose | cytosol | 2.7.7.33 | - | -
Cyclomaltodextrin dextrin-hydrolase (decyclizing) | H2O + Cyclomaltodextrin → Maltodextrin | cytosol | 3.2.1.54 | - | -
D-Glucoside glucohydrolase | H2O + D-Glucoside → D-Glucose + ROH | cytosol | 3.2.1.21 | - | -
rxn11965 | H+ + TRHL + Protein N-pros-phosphohistidine → Trehalose 6-phosphate + Protein histidine | cytosol | 2.7.1.69 | - | -
alpha,alpha-Trehalose-6-phosphate phosphoglucohydrolase | H2O + Trehalose 6-phosphate → D-Glucose + D-glucose-6-phosphate | cytosol | 3.2.1.122, 3.2.1.93 | - | -
1,4-alpha-D-Glucan maltohydrolase | Starch → 4 D-Glucose + Maltose | cytosol | 3.2.1.2 | - | -
alpha-D-Glucoside glucohydrolase | H2O + Maltose → 2 D-Glucose | cytosol | 3.2.1.20 | - | -
Protein-N(pai)-phosphohistidine:sugar N(pai)-phosphotransferase | H+ + Maltose + Protein N-pros-phosphohistidine → maltose-6-phosphate + Protein histidine | cytosol | 2.7.1.69 | - | -
Maltose-6'-phosphate 6-phosphoglucohydrolase | H2O + maltose-6-phosphate → D-Glucose + D-glucose-6-phosphate | cytosol | 3.2.1.122 | - | -

Subsystem: Starch and sucrose metabolism